Ribosome 50S subunit in Acidothermus cellulolyticus 11B ATCC 43068

Genome GCF_000015025.1 (Actinomycetota); 33 of 33 orthologous groups present.

- RplA, Ribosomal protein L1 (COG0081): ACEL_RS01550 (WP_011719133.1, 239 aa)
- RplB, Ribosomal protein L2 (COG0090): ACEL_RS01615 (WP_011719146.1, 278 aa)
- RplC, Ribosomal protein L3 (COG0087): ACEL_RS01600 (WP_274376844.1, 218 aa)
- RplD, Ribosomal protein L4 (COG0088): ACEL_RS01605 (WP_011719144.1, 220 aa)
- RplE, Ribosomal protein L5 (COG0094): ACEL_RS01660 (WP_193138735.1, 180 aa)
- RplF, Ribosomal protein L6P/L9E (COG0097): ACEL_RS01675 (WP_011719158.1, 179 aa)
- RplI, Ribosomal protein L9 (COG0359): ACEL_RS11055 (WP_011720965.1, 149 aa)
- RplJ, Ribosomal protein L10 (COG0244): ACEL_RS01555 (WP_011719134.1, 172 aa)
- RplK, Ribosomal protein L11 (COG0080): ACEL_RS01545 (WP_011719132.1, 143 aa)
- RplL, Ribosomal protein L7/L12 (COG0222): ACEL_RS01560 (WP_011719135.1, 130 aa)
- RplM, Ribosomal protein L13 (COG0102): ACEL_RS01770 (WP_011719178.1, 147 aa)
- RplN, Ribosomal protein L14 (COG0093): ACEL_RS01650 (WP_011719153.1, 122 aa)
- RplO, Ribosomal protein L15 (COG0200): ACEL_RS01695 (WP_011719162.1, 164 aa)
- RplP, Ribosomal protein L16/L10AE (COG0197): ACEL_RS01635 (WP_011719150.1, 139 aa)
- RplQ, Ribosomal protein L17 (COG0203): ACEL_RS12735 (WP_011719172.1, 222 aa)
- RplR, Ribosomal protein L18 (COG0256): ACEL_RS01680 (WP_011719159.1, 128 aa)
- RplS, Ribosomal protein L19 (COG0335): ACEL_RS08020 (WP_011720392.1, 121 aa)
- RplT, Ribosomal protein L20 (COG0292): ACEL_RS06525 (WP_011720102.1, 124 aa)
- RplU, Ribosomal protein L21 (COG0261): ACEL_RS03890 (WP_011719592.1, 136 aa)
- RplV, Ribosomal protein L22 (COG0091): ACEL_RS01625 (WP_083760446.1, 277 aa)
- RplW, Ribosomal protein L23 (COG0089): ACEL_RS01610 (WP_011719145.1, 98 aa)
- RplX, Ribosomal protein L24 (COG0198): ACEL_RS01655 (WP_011719154.1, 114 aa)
- RplY, Ribosomal protein L25 (general stress protein Ctc) (COG1825): ACEL_RS10045 (WP_011720780.1, 203 aa)
- RpmA, Ribosomal protein L27 (COG0211): ACEL_RS03895 (WP_011719593.1, 97 aa)
- RpmB, Ribosomal protein L28 (COG0227): ACEL_RS08140 (WP_011720417.1, 62 aa)
- RpmC, Ribosomal protein L29 (COG0255): ACEL_RS01640 (WP_011719151.1, 77 aa)
- RpmD, Ribosomal protein L30/L7E (COG1841): ACEL_RS01690 (WP_011719161.1, 60 aa)
- RpmE, Ribosomal protein L31 (COG0254): ACEL_RS03295 (WP_011719476.1, 86 aa)
- RpmF, Ribosomal protein L32 (COG0333): ACEL_RS11985 (WP_011720410.1, 59 aa)
- RpmG, Ribosomal protein L33 (COG0267): ACEL_RS01500 (WP_238378076.1, 49 aa)
- RpmH, Ribosomal protein L34 (COG0230): ACEL_RS12055 (WP_011720996.1, 45 aa)
- RpmI, Ribosomal protein L35 (COG0291): ACEL_RS06530 (WP_011720103.1, 64 aa)
- RpmJ, Ribosomal protein L36 (COG0257): ACEL_RS11855 (WP_011719167.1, 37 aa)
